3',5'-cyclic AMP degradation in Chloroceryle aenea

Class: Purine metabolism. Proteins placed by automatic annotation (unreviewed entries).

Sub-pathway: AMP from 3',5'-cyclic AMP
Step 1 of 1: 3',5'-cyclic-AMP phosphodiesterase (EC 3.1.4.53). Genes: Pde8b (CHLAEN_R02188, A0A7K9TUF9)
  3',5'-cyclic AMP + H2O = AMP + H(+) [RHEA:25277]
